Organism: Oryza sativa Kitaake
Source: MapMan bin assignment (PLAZA 5.0)

Genes assigned to this bin (1):
- OsKitaake03g338200

MapMan bin: Photosynthesis > photophosphorylation > chlororespiration > NADH dehydrogenase-like (NDH) complex > assembly and maintenance > assembly factor (NDF5)
Identifier: 1.1.8.1.6.7
Parent bin: Photosynthesis > photophosphorylation > chlororespiration > NADH dehydrogenase-like (NDH) complex > assembly and maintenance
